Organism: Zoysia japonica ssp. nagirizaki
Source: MapMan bin assignment (PLAZA 5.0)

Genes assigned to this bin (1):
- Zjn_sc00092.1.g00430.1.sm.mkhc

MapMan bin: Cellular respiration > oxidative phosphorylation > ATP synthase complex > assembly > chaperone (ATP11)
Identifier: 2.4.6.3.2
Parent bin: Cellular respiration > oxidative phosphorylation > ATP synthase complex > assembly
